Oxidative phosphorylation in Paractinoplanes atraurantiacus

Class: Energy metabolism. Proteins placed by automatic annotation (unreviewed entries).

Member: cytochrome-c oxidase (EC 7.1.1.9). Genes: SAMN05421748_102346 (A0A285GQG6), SAMN05421748_103259 (A0A285H4Q9), SAMN05421748_11678 (A0A285J4G1)
  4 Fe(II)-[cytochrome c] + O2 + 8 H(+)(in) = 4 Fe(III)-[cytochrome c] + 2 H2O + 4 H(+)(out) [RHEA:11436]
